A KEGG organism pathway
Organism: Dehalobacter restrictus (Prokaryotes > Bacteria > Clostridia > Dehalobacter)
Projected from a reference pathway through KEGG orthologs, so not all of it need apply to this organism.

## Reaction sequence 1 (genes listed for only part of it)
Step 1: D-Ribulose 5-phosphate + Formaldehyde => D-arabino-Hex-3-ulose 6-phosphate. Reaction R05338. No gene is listed for this step.
Step 2: D-arabino-Hex-3-ulose 6-phosphate => D-Fructose 6-phosphate. Reaction R05339. No gene is listed for this step.
Step 3: D-Fructose 6-phosphate => D-Fructose 1,6-bisphosphate. ATP + D-Fructose 6-phosphate <=> ADP + D-Fructose 1,6-bisphosphate (R00756, EC 2.7.1.11). Catalysed by 6-phosphofructokinase 1: DEHRE_08520.
Step 4: D-Fructose 1,6-bisphosphate <=> D-Glyceraldehyde 3-phosphate. D-Fructose 1,6-bisphosphate <=> Glycerone phosphate + D-Glyceraldehyde 3-phosphate (R01068, EC 4.1.2.13). Catalysed by fructose-bisphosphate aldolase, class II: DEHRE_13840.

## Further reactions
* Glycine => L-Serine. 5,10-Methylenetetrahydrofolate + Glycine + H2O <=> Tetrahydrofolate + L-Serine (R00945, EC 2.1.2.1). Catalysed by glycine hydroxymethyltransferase: glyA (DEHRE_14260).
* L-Serine => Hydroxypyruvate. L-Serine + Glyoxylate <=> Hydroxypyruvate + Glycine (R00588, EC 2.6.1.45). Catalysed by alanine-glyoxylate transaminase / serine-glyoxylate transaminase / serine-pyruvate transaminase: DEHRE_14375.
* Hydroxypyruvate => D-Glycerate. D-Glycerate + NAD+ <=> Hydroxypyruvate + NADH + H+ (R01388, EC 1.1.1.29). Catalysed by glycerate dehydrogenase: DEHRE_09270.
* 2-Phospho-D-glycerate <=> Phosphoenolpyruvate. 2-Phospho-D-glycerate <=> Phosphoenolpyruvate + H2O (R00658, EC 4.2.1.11). Catalysed by enolase 1/2/3: eno (DEHRE_13975).
* Acetyl-CoA => 5-Methyl-5,6,7,8-tetrahydromethanopterin. Acetyl-CoA + 5,6,7,8-Tetrahydromethanopterin <=> CoA + 5-Methyl-5,6,7,8-tetrahydromethanopterin + CO (R09096). Catalysed by acetyl-CoA decarbonylase/synthase, CODH/ACS complex subunit delta: DEHRE_00720; acetyl-CoA decarbonylase/synthase, CODH/ACS complex subunit gamma: DEHRE_00715.
* D-Fructose 1,6-bisphosphate => D-Fructose 6-phosphate. D-Fructose 1,6-bisphosphate + H2O <=> D-Fructose 6-phosphate + Orthophosphate (R00762, EC 3.1.3.11). Catalysed by fructose-1,6-bisphosphatase II: glpX (DEHRE_14320).
* CO2 <=> CO. CO + H2O + 2 Oxidized ferredoxin <=> CO2 + 2 Reduced ferredoxin + 2 H+ (R07157, EC 1.2.7.4). Catalysed by anaerobic carbon-monoxide dehydrogenase catalytic subunit: DEHRE_00735.
* CO => Acetyl-CoA. Acetyl-CoA + Tetrahydrosarcinapterin <=> CoA + 5-Methyl-H4SPT + CO (R10219). Catalysed by acetyl-CoA decarbonylase/synthase, CODH/ACS complex subunit delta: DEHRE_00720; acetyl-CoA decarbonylase/synthase, CODH/ACS complex subunit gamma: DEHRE_00715.
* L-Serine => 5,10-Methylenetetrahydromethanopterin. L-Serine + 5,6,7,8-Tetrahydromethanopterin <=> 5,10-Methylenetetrahydromethanopterin + Glycine + H2O (R09099, EC 2.1.2.1). Catalysed by glycine hydroxymethyltransferase: glyA.
* CO2 => Formate. Formate + NADP+ <=> CO2 + NADPH + H+ (R00134, EC 1.17.1.10). Catalysed by formate dehydrogenase (NADP+) alpha subunit: DEHRE_11885.
* Formate => CO2. Formate + NAD+ <=> H+ + CO2 + NADH (R00519, EC 1.17.1.9). Catalysed by formate dehydrogenase major subunit: DEHRE_08775, DEHRE_08780; formate dehydrogenase iron-sulfur subunit: DEHRE_08770; formate dehydrogenase subunit gamma: DEHRE_08765.
* Methylamine => N-Methyl-L-glutamate. Methylamine + L-Glutamate <=> Ammonia + N-Methyl-L-glutamate (R01586, EC 2.1.1.21). Catalysed by methylamine---glutamate N-methyltransferase subunit C: DEHRE_07505.

The pathway described above: Methane metabolism - Dehalobacter restrictus
KEGG pathway drs00680
Class: Metabolism > Energy metabolism
